MapMan bin: Chromatin organisation > chromatin structure
Species: Trochodendron aralioides
Database: MapMan bin assignment (PLAZA 5.0)
Identifier: 12.1
Parent bin: Chromatin organisation
Child terms with annotated genes: Chromatin organisation > chromatin structure > DNA wrapping (73); Chromatin organisation > chromatin structure > DNA bridging (4); Chromatin organisation > chromatin structure > DNA bending (16); Chromatin organisation > chromatin structure > structure modulation (7)

Chromatin organisation > chromatin structure > DNA wrapping (73):
TAR164G0002, TAR362G0113, TAR365G0032, TAR365G0067, TAR365G0074, TAR365G0216, TAR365G0702, TAR365G0750, TAR365G0958, TAR369G0122, TAR369G0604, TAR369G0802, TAR369G1056, TAR369G1136, TAR374G0106, TAR376G0545, TAR376G0881, TAR381G1054, TAR381G1058, TAR381G1404, TAR383G0519, TAR383G0529, TAR383G0602, TAR622G0669, TAR622G0774,
TAR622G0823, TAR623G0034, TAR623G0037, TAR623G0039, TAR623G0047, TAR623G0270, TAR623G0283, TAR623G0448, TAR623G0579, TAR623G0665, TAR623G0858, TAR623G1476, TAR623G1616, TAR623G1712, TAR624G0351, TAR625G0252, TAR625G0339, TAR625G0346, TAR625G0852, TAR625G1271, TAR626G0950, TAR627G0293, TAR627G0389, TAR627G0674, TAR628G0165,
TAR628G0690, TAR628G1036, TAR628G1312, TAR628G1333, TAR628G1713, TAR629G0618, TAR629G0807, TAR629G1563, TAR629G3497, TAR633G0211, TAR633G0308, TAR633G0530, TAR633G0820, TAR633G0861, TAR633G0948, TAR633G2273, TAR633G2440, TAR633G2668, TAR636G0296, TAR636G0492, TAR636G1574, TAR636G1747, TAR636G3168

Chromatin organisation > chromatin structure > DNA bridging (4):
TAR362G0199, TAR362G0743, TAR376G0470, TAR636G0899

Chromatin organisation > chromatin structure > DNA bending (16):
TAR627G0220, TAR629G3183, TAR365G1158, TAR626G1207, TAR633G2673, TAR381G0891, TAR636G2383, TAR627G0328, TAR374G1070, TAR623G0383, TAR362G1235, TAR628G0839, TAR369G0911, TAR628G0748, TAR622G0466, TAR376G0234

Chromatin organisation > chromatin structure > structure modulation (7):
- TAR365G0374
- TAR371G0816
- TAR622G1215
- TAR624G0053
- TAR626G0122
- TAR629G2834
- TAR629G3254
